Biotin metabolism - Mannheimia varigena USDA-ARS-USMARC-1312
KEGG pathway mvg00780
Organism: Mannheimia varigena USDA-ARS-USMARC-1312 (Prokaryotes > Bacteria > other Gammaproteobacteria > Mannheimia)
Derived from the reference map by orthology, which does not show that the pathway is active here.
Class: Metabolism > Metabolism of cofactors and vitamins

Pimeloyl-ACP biosynthesis, BioC-BioH pathway, malonyl-ACP => pimeloyl-ACP (module M00572, partly present)
(1) Malonyl-[acyl-carrier protein] => Malonyl-[acp] methyl ester. Reaction R09543. No gene is listed for this step.
(2) Malonyl-[acp] methyl ester => 3-Ketoglutaryl-[acp] methyl ester. Malonyl-[acp] methyl ester + Malonyl-[acyl-carrier protein] <=> 3-Ketoglutaryl-[acp] methyl ester + CO2 + Acyl-carrier protein (R10115, EC 2.3.1.41). Catalysed by 3-oxoacyl-[acyl-carrier-protein] synthase I: X874_5690.
(3) 3-Ketoglutaryl-[acp] methyl ester => 3-Hydroxyglutaryl-[acp] methyl ester. 3-Ketoglutaryl-[acp] methyl ester + NADPH + H+ <=> 3-Hydroxyglutaryl-[acp] methyl ester + NADP+ (R10116, EC 1.1.1.100). Catalysed by 3-oxoacyl-[acyl-carrier protein] reductase: X874_17800.
(4) 3-Hydroxyglutaryl-[acp] methyl ester => Enoylglutaryl-[acp] methyl ester. 3-Hydroxyglutaryl-[acp] methyl ester <=> Enoylglutaryl-[acp] methyl ester + H2O (R10117, EC 4.2.1.59). Catalysed by 3-hydroxyacyl-[acyl-carrier-protein] dehydratase: X874_8340.
(5) Enoylglutaryl-[acp] methyl ester => Glutaryl-[acp] methyl ester. Enoylglutaryl-[acp] methyl ester + NADPH + H+ <=> Glutaryl-[acp] methyl ester + NADP+ (R10118, EC 1.3.1.10). Catalysed by enoyl-[acyl-carrier protein] reductase I: X874_10730.
(6) Glutaryl-[acp] methyl ester => 3-Ketopimeloyl-[acp] methyl ester. Glutaryl-[acp] methyl ester + Malonyl-[acyl-carrier protein] <=> 3-Ketopimeloyl-[acp] methyl ester + CO2 + Acyl-carrier protein (R10119, EC 2.3.1.41). Catalysed by 3-oxoacyl-[acyl-carrier-protein] synthase I: X874_5690.
(7) 3-Ketopimeloyl-[acp] methyl ester => 3-Hydroxypimeloyl-[acp] methyl ester. 3-Ketopimeloyl-[acp] methyl ester + NADPH + H+ <=> 3-Hydroxypimeloyl-[acp] methyl ester + NADP+ (R10120, EC 1.1.1.100). Catalysed by 3-oxoacyl-[acyl-carrier protein] reductase: X874_17800.
(8) 3-Hydroxypimeloyl-[acp] methyl ester => Enoylpimeloyl-[acp] methyl ester. 3-Hydroxypimeloyl-[acp] methyl ester <=> Enoylpimeloyl-[acp] methyl ester + H2O (R10121, EC 4.2.1.59). Catalysed by 3-hydroxyacyl-[acyl-carrier-protein] dehydratase: X874_8340.
(9) Enoylpimeloyl-[acp] methyl ester => Pimeloyl-[acyl-carrier protein] methyl ester. Enoylpimeloyl-[acp] methyl ester + NADPH + H+ <=> Pimeloyl-[acyl-carrier protein] methyl ester + NADP+ (R10122, EC 1.3.1.10). Catalysed by enoyl-[acyl-carrier protein] reductase I: X874_10730.
(10) Pimeloyl-[acyl-carrier protein] methyl ester => Pimeloyl-[acyl-carrier protein]. Reaction R09725. No gene is listed for this step.

Further reactions
7,8-Diaminononanoate => Dethiobiotin. ATP + 7,8-Diaminononanoate + CO2 <=> ADP + Orthophosphate + Dethiobiotin (R03182, EC 6.3.3.3). Catalysed by dethiobiotin synthetase: X874_9560.
Dethiobiotin => Biotin. Dethiobiotin + Sulfur donor + 2 S-Adenosyl-L-methionine + 2 e- + 2 H+ <=> Biotin + 2 L-Methionine + 2 5'-Deoxyadenosine (R01078, EC 2.8.1.6). Catalysed by biotin synthase: X874_8520.
8-Amino-7-(carboxyamino)nonanoate => Dethiobiotin. 8-Amino-7-(carboxyamino)nonanoate + ATP <=> Dethiobiotin + ADP + Orthophosphate (R12934, EC 6.3.3.3). Catalysed by dethiobiotin synthetase: X874_9560.
Biotin => Biotinyl-5'-AMP. ATP + Biotin <=> Diphosphate + Biotinyl-5'-AMP (R01074, EC 6.3.4.15). Catalysed by BirA family transcriptional regulator, biotin operon repressor / biotin---[acetyl-CoA-carboxylase] ligase: X874_2180.
Biotinyl-5'-AMP => Holo-[carboxylase]. Biotinyl-5'-AMP + Apo-[carboxylase] <=> AMP + Holo-[carboxylase] (R05145, EC 6.3.4.15). Catalysed by BirA family transcriptional regulator, biotin operon repressor / biotin---[acetyl-CoA-carboxylase] ligase: X874_2180.
